MapMan bin: Protein modification > phosphorylation > CMGC protein kinase superfamily > CDK protein kinase families
Species: Helianthus annuus
Database: MapMan bin assignment (PLAZA 5.0)
Identifier: 18.4.3.1
Parent bin: Protein modification > phosphorylation > CMGC protein kinase superfamily
Child terms with annotated genes: Protein modification > phosphorylation > CMGC protein kinase superfamily > CDK protein kinase families > protein kinase (CDKA) (1); Protein modification > phosphorylation > CMGC protein kinase superfamily > CDK protein kinase families > protein kinase (CDKB) (4); Protein modification > phosphorylation > CMGC protein kinase superfamily > CDK protein kinase families > protein kinase (CDKC) (2); Protein modification > phosphorylation > CMGC protein kinase superfamily > CDK protein kinase families > protein kinase (CDKD/CDK7) (2); Protein modification > phosphorylation > CMGC protein kinase superfamily > CDK protein kinase families > protein kinase (CDKE/CDK8) (1); Protein modification > phosphorylation > CMGC protein kinase superfamily > CDK protein kinase families > protein kinase (CDKF/CDK20) (1); Protein modification > phosphorylation > CMGC protein kinase superfamily > CDK protein kinase families > protein kinase (CDKG) (4); Protein modification > phosphorylation > CMGC protein kinase superfamily > CDK protein kinase families > protein kinase (CDK9) (18)

Protein modification > phosphorylation > CMGC protein kinase superfamily > CDK protein kinase families > protein kinase (CDKA) (1):
- HanXRQChr17g0559931

Protein modification > phosphorylation > CMGC protein kinase superfamily > CDK protein kinase families > protein kinase (CDKB) (4):
- HanXRQChr08g0216781
- HanXRQChr07g0204241
- HanXRQChr07g0204231
- HanXRQChr01g0000321

Protein modification > phosphorylation > CMGC protein kinase superfamily > CDK protein kinase families > protein kinase (CDKC) (2):
- HanXRQChr11g0322641
- HanXRQChr15g0469221

Protein modification > phosphorylation > CMGC protein kinase superfamily > CDK protein kinase families > protein kinase (CDKD/CDK7) (2):
HanXRQChr10g0286451, HanXRQChr15g0464491

Protein modification > phosphorylation > CMGC protein kinase superfamily > CDK protein kinase families > protein kinase (CDKE/CDK8) (1):
HanXRQChr15g0468931

Protein modification > phosphorylation > CMGC protein kinase superfamily > CDK protein kinase families > protein kinase (CDKF/CDK20) (1):
HanXRQChr03g0061471

Protein modification > phosphorylation > CMGC protein kinase superfamily > CDK protein kinase families > protein kinase (CDKG) (4):
HanXRQChr12g0372281, HanXRQChr16g0497841, HanXRQChr08g0207521, HanXRQChr09g0272961

Protein modification > phosphorylation > CMGC protein kinase superfamily > CDK protein kinase families > protein kinase (CDK9) (18):
- HanXRQChr02g0041751
- HanXRQChr03g0068071
- HanXRQChr03g0080061
- HanXRQChr04g0102661
- HanXRQChr05g0143431
- HanXRQChr05g0157721
- HanXRQChr05g0162351
- HanXRQChr09g0264001
- HanXRQChr09g0273671
- HanXRQChr10g0318551
- HanXRQChr11g0328501
- HanXRQChr13g0410901
- HanXRQChr14g0448621
- HanXRQChr15g0473101
- HanXRQChr15g0489841
- HanXRQChr16g0498771
- HanXRQChr17g0538851
- HanXRQChr17g0541561
